Pathway: Fluorobenzoate degradation - Pseudonocardia alni
KEGG pathway palq00364
Organism: Pseudonocardia alni (Prokaryotes > Bacteria > Actinomycetota > Pseudonocardia)
Genes are placed on KEGG's reference pathway by orthology. The organism may not use every step.
Only part of this genome's gene assignments is listed here.
Class: Metabolism > Xenobiotics biodegradation and metabolism

Reactions:
- Bromoxynil => 3,5-Dibromo-4-hydroxybenzamide. Bromoxynil + H2O <=> 3,5-Dibromo-4-hydroxybenzamide (R07780, EC 4.2.1.84). Catalysed by nitrile hydratase subunit alpha: nthA (PaSha_11765), PaSha_11775.
- 3-Fluorocatechol => 2-Fluoro-cis,cis-muconate. 3-Fluorocatechol + Oxygen <=> 2-Fluoro-cis,cis-muconate (R08114, EC 1.13.11.1). Catalysed by catechol 1,2-dioxygenase: PaSha_18700.
- 4-Fluorocatechol => 3-Fluoro-cis,cis-muconate. 4-Fluorocatechol + Oxygen <=> 3-Fluoro-cis,cis-muconate (R08115, EC 1.13.11.1). Catalysed by catechol 1,2-dioxygenase: PaSha_18700.
